Organism: Staphylococcus pragensis. Proteins placed by automatic annotation (unreviewed entries).

Sub-pathway: glycine from L-serine
Step 1 of 1: glycine hydroxymethyltransferase (EC 2.1.2.1). Genes: glyA (E2558_10705, A0A4Z1BNX8)
  (6R)-5,10-methylene-5,6,7,8-tetrahydrofolate + glycine + H2O = (6S)-5,6,7,8-tetrahydrofolate + L-serine [RHEA:15481]

Pathway: glycine biosynthesis (amino-acid biosynthesis) in Staphylococcus pragensis.
